# RNA biosynthesis > RNA polymerase II-dependent transcription > transcription co-activation > MEDIATOR complex > regulatory kinase module > component MED13

Organism: Zea mays
Source: MapMan bin assignment (MapMan store resource 537)

Genes assigned to this bin (1):
- LOC100279985 (uncharacterized LOC100279985)

Identifier: 15.3.4.4.4.2
Parent bin: RNA biosynthesis > RNA polymerase II-dependent transcription > transcription co-activation > MEDIATOR complex > regulatory kinase module
